L-glutamate biosynthesis via GLT pathway in Stomoxys calcitrans

Class: Amino-acid biosynthesis. Proteins placed by automatic annotation (unreviewed entries).

Sub-pathway: L-glutamate from 2-oxoglutarate and L-glutamine (NAD(+) route)
Step 1 of 1: glutamate synthase (NADH) (EC 1.4.1.14). Genes: 106092120 (A0A1I8P9A7)
  2 L-glutamate + NAD(+) = L-glutamine + 2-oxoglutarate + NADH + H(+) [RHEA:13753]
